Malonyl-CoA biosynthesis in Chitinophaga polysaccharea

Class: Lipid metabolism. Proteins placed by automatic annotation (unreviewed entries).

Sub-pathway: malonyl-CoA from acetyl-CoA
Step 1 of 1: biotin carboxylase (EC 6.3.4.14). Genes: FHW36_107355 (A0A561PH36)
  N(6)-biotinyl-L-lysyl-[protein] + hydrogencarbonate + ATP = N(6)-carboxybiotinyl-L-lysyl-[protein] + ADP + phosphate + H(+) [RHEA:13501]
Step 1 of 1: acetyl-CoA carboxytransferase (EC 2.1.3.15). Genes: accA (FHW36_106416, A0A561PM56), accD (FHW36_102158, A0A561PWA6)
  N(6)-carboxybiotinyl-L-lysyl-[protein] + acetyl-CoA = N(6)-biotinyl-L-lysyl-[protein] + malonyl-CoA [RHEA:54728]

Not placed at a step:
Other members. Genes: FHW36_11227 (A0A561P641)
